Organism: Cardamine hirsuta
Source: MapMan bin assignment (PLAZA 5.0)

Genes assigned to this bin (1):
- CARHR079860

MapMan bin: DNA damage response > DNA damage sensing and signalling > DNA damage checkpoint activation > 9-1-1 DNA damage sensor complex > component RAD9
Identifier: 14.1.3.2.1
Parent bin: DNA damage response > DNA damage sensing and signalling > DNA damage checkpoint activation > 9-1-1 DNA damage sensor complex
